Amino acid metabolism

Organism: Oryza longistaminata
Source: Plant Reactome R-OLO-2744343; GO: amino acid metabolic process (GO:0006520)

Inferred computationally, by protein orthology, from the curated rice pathway; names of forms and residue numbers follow that pathway's proteins.

Part of: Metabolism and regulation
Child pathways:
- Citrulline-nitric oxide cycle
- Methionine salvage pathway
- S-adenosyl-L-methionine cycle
- S-methylmethionine cycle
- Amino acid biosynthesis
- Amino acid catabolism

Genes (sub-pathways included) (194): AMDW01036335.1_FG001, AMDW01037516.1_FG001, AMDW01040563.1_FG001, AMDW01040903.1_FG001, KN538681.1_FG145, KN538682.1_FG094, KN538684.1_FG210, KN538685.1_FG049, KN538688.1_FG151, KN538688.1_FG171, KN538691.1_FG001, KN538691.1_FG059, KN538692.1_FG038, KN538693.1_FG092, KN538698.1_FG004, KN538701.1_FG096, KN538711.1_FG058, KN538713.1_FG097, KN538715.1_FG126, KN538716.1_FG027, KN538719.1_FG010, KN538719.1_FG013, KN538719.1_FG017, KN538719.1_FG037, KN538721.1_FG003, KN538721.1_FG060, KN538721.1_FG061, KN538726.1_FG003, KN538735.1_FG051, KN538736.1_FG010, KN538739.1_FG016, KN538755.1_FG002, KN538757.1_FG007, KN538757.1_FG012, KN538757.1_FG043, KN538798.1_FG017, KN538804.1_FG009, KN538806.1_FG017, KN538813.1_FG043, KN538813.1_FG055, KN538823.1_FG008, KN538823.1_FG011, KN538828.1_FG004, KN538833.1_FG020, KN538834.1_FG052, KN538836.1_FG006, KN538841.1_FG016, KN538843.1_FG013, KN538844.1_FG003, KN538848.1_FG013, KN538861.1_FG002, KN538868.1_FG013, KN538872.1_FG004, KN538875.1_FG027, KN538875.1_FG029, KN538881.1_FG002, KN538885.1_FG015, KN538885.1_FG053, KN538893.1_FG011, KN538894.1_FG004, KN538894.1_FG052, KN538902.1_FG021, KN538902.1_FG026, KN538902.1_FG027, KN538908.1_FG001, KN538917.1_FG010, KN538925.1_FG009, KN538927.1_FG003, KN538930.1_FG004, KN538930.1_FG016, KN538932.1_FG015, KN538933.1_FG002, KN538947.1_FG006, KN538961.1_FG002, KN538961.1_FG006, KN538961.1_FG011, KN538965.1_FG008, KN538967.1_FG002, KN538974.1_FG001, KN538977.1_FG001, KN539007.1_FG001, KN539010.1_FG013, KN539018.1_FG002, KN539024.1_FG007, KN539030.1_FG011, KN539041.1_FG001, KN539048.1_FG001, KN539052.1_FG009, KN539074.1_FG005, KN539086.1_FG014, KN539104.1_FG005, KN539119.1_FG006, KN539125.1_FG008, KN539131.1_FG004, KN539140.1_FG008, KN539168.1_FG010, KN539211.1_FG007, KN539225.1_FG005, KN539254.1_FG008, KN539271.1_FG011, KN539274.1_FG015, KN539274.1_FG016, KN539287.1_FG002, KN539292.1_FG001, KN539344.1_FG004, KN539383.1_FG010, KN539386.1_FG005, KN539414.1_FG010, KN539442.1_FG009, KN539448.1_FG007, KN539470.1_FG010, KN539480.1_FG014, KN539498.1_FG004, KN539531.1_FG008, KN539546.1_FG001, KN539546.1_FG005, KN539567.1_FG004, KN539572.1_FG006, KN539634.1_FG002, KN539640.1_FG003, KN539661.1_FG004, KN539664.1_FG009, KN539742.1_FG007, KN539807.1_FG008, KN539819.1_FG005, KN539820.1_FG007, KN539840.1_FG003, KN539841.1_FG001, KN539842.1_FG004, KN539849.1_FG002, KN539854.1_FG003, KN539859.1_FG001, KN539865.1_FG009, KN539903.1_FG007, KN539925.1_FG006, KN539935.1_FG002, KN539954.1_FG004, KN539961.1_FG003, KN539969.1_FG004, KN540004.1_FG003, KN540010.1_FG004, KN540032.1_FG002, KN540037.1_FG001, KN540112.1_FG005, KN540137.1_FG004, KN540140.1_FG006, KN540213.1_FG002, KN540278.1_FG006, KN540285.1_FG004, KN540300.1_FG001, KN540311.1_FG002, KN540311.1_FG005, KN540345.1_FG011, KN540346.1_FG002, KN540349.1_FG005, KN540393.1_FG003, KN540422.1_FG004, KN540441.1_FG001, KN540477.1_FG006, KN540592.1_FG002, KN540654.1_FG001, KN540725.1_FG004, KN540728.1_FG004, KN540766.1_FG001, KN540807.1_FG002, KN540893.1_FG005, KN540956.1_FG001, KN541025.1_FG002, KN541076.1_FG004, KN541082.1_FG001, KN541084.1_FG003, KN541148.1_FG004, KN541148.1_FG005, KN541161.1_FG004, KN541165.1_FG002, KN541169.1_FG003, KN541183.1_FG001, KN541345.1_FG001, KN541402.1_FG002, KN541433.1_FG002, KN541553.1_FG003, KN541558.1_FG002, KN541570.1_FG003, KN541671.1_FG002, KN541834.1_FG002, KN542068.1_FG002, KN542165.1_FG002, KN542430.1_FG001, KN542946.1_FG002, KN543251.1_FG001, KN543917.1_FG001, KN543946.1_FG001, KN544489.1_FG001, KN544740.1_FG001